Hydrolases: acting on carbon-carbon bonds (EC 3.7) in the metabolic network bigg_iAF1260 of Escherichia coli (strain K12)

- 2-hydroxy-6-ketonona-2,4-dienedioic acid hydrolase (HKNDDH): 2-hydroxy-6-oxonona-2,4-dienedioic acid + H2O => 2 H(+) + succinate + 2-hydroxypenta-2,4-dienoic acid [cytoplasm]. Genes: mhpC. EC 3.7.1.14
- 2-hydroxy-6-ketononotrienedioate hydrolase (HKNTDH): 2-hydroxy-6-oxonona-2,4,7-trienedioic acid + H2O => 2 H(+) + 2-hydroxypenta-2,4-dienoic acid + fumarate [cytoplasm]. Genes: mhpC. EC 3.7.1.14
